Pathway: Ascorbate and aldarate metabolism - Anaerococcus sp. AH8042_DFU013_CI05
KEGG pathway anz00053
Organism: Anaerococcus sp. AH8042_DFU013_CI05 (Prokaryotes > Bacteria > other Bacillota > Anaerococcus)
The steps and any description are KEGG's general ones. This genome's genes are matched to them by orthology.
Only part of this genome's gene assignments is listed here.
Class: Metabolism > Carbohydrate metabolism

[Reactions]
* D-Glucuronolactone <=> D-Glucarate. D-Glucuronolactone + NAD+ + 2 H2O <=> D-Glucarate + NADH + H+ (R02957, EC 1.2.1.3). Catalysed by aldehyde dehydrogenase (NAD+): ACKRLN_07665.
* 2,5-Dioxopentanoate <=> 2-Oxoglutarate. 2,5-Dioxopentanoate + NADP+ + H2O <=> 2-Oxoglutarate + NADPH + H+ (R00264, EC 1.2.1.3). Catalysed by aldehyde dehydrogenase (NAD+): ACKRLN_07665.
